# RNA biosynthesis > transcriptional regulation > MYB  transcription factor superfamily > transcription factor (GARP)

Organism: Davidia involucrata
Source: MapMan bin assignment (PLAZA 5.0)

Genes assigned to this bin (48):
Dinv01519, Dinv04379, Dinv05277, Dinv05588, Dinv06057, Dinv06860, Dinv08445, Dinv09651, Dinv12134, Dinv13391, Dinv13909, Dinv14282, Dinv14547, Dinv14588, Dinv14848, Dinv14849, Dinv15840, Dinv16390, Dinv16438, Dinv16502, Dinv16656, Dinv16783, Dinv17253, Dinv19062, Dinv19573,
Dinv21124, Dinv21336, Dinv21758, Dinv23593, Dinv25187, Dinv25254, Dinv28223, Dinv28671, Dinv28920, Dinv28999, Dinv29045, Dinv29152, Dinv29592, Dinv29955, Dinv36018, Dinv36588, Dinv37064, Dinv38238, Dinv39893, Dinv41557, Dinv42123, Dinv42460, Dinv43925

Identifier: 15.5.2.3
Parent bin: RNA biosynthesis > transcriptional regulation > MYB  transcription factor superfamily
